Organism: Selaginella moellendorffii
Source: MapMan bin assignment (PLAZA 5.0)

Component (1):
SMO115G0021

Component (1):
SMO356G0508

MapMan bin: RNA processing > RNA modification > tRNA methylation > TRM11-TRM112 tRNA guanosine-methyltransferase complex
Identifier: 16.5.7.5
Parent bin: RNA processing > RNA modification > tRNA methylation
Child terms with annotated genes: RNA processing > RNA modification > tRNA methylation > TRM11-TRM112 tRNA guanosine-methyltransferase complex > component TRM11 (1); RNA processing > RNA modification > tRNA methylation > TRM11-TRM112 tRNA guanosine-methyltransferase complex > component TRM112 (1)
